Gut microbiome atlas model msp_0855: D-Alanine metabolism
Organism: unclassified Oscillospiraceae (metagenomic species pangenome msp_0855)
3 reactions.
The model file names no subsystems; reactions are grouped by the subsystem or pathway that their identifiers have in BiGG, VMH, KEGG or MetaCyc, so a group may be only a fragment of its pathway.

1. L-Alanine racemase (rxn00283), EC 5.1.1.1
   L-Alanine <=> D-Alanine  (cytosol)

2. D-AlanineD-Alanine ligase (ADP-forming) (rxn00851), EC 6.3.2.4
   ATP + 2 D-Alanine => ADP + Phosphate + H+ + Ala-Ala  (cytosol)

3. D-Alanine:poly(ribitol phosphate) ligase (AMP-forming) (rxn06227), EC 6.1.1.13
   ATP + D-Alanine + (Ribitol phosphate)n <=> PPi + AMP + O-D-Alanyl-poly(ribitol phosphate)  (cytosol)